# Streptomycin biosynthesis - Stenotrophomonas indicatrix
KEGG pathway sinc00521
Organism: Stenotrophomonas indicatrix (Prokaryotes > Bacteria > other Gammaproteobacteria > Stenotrophomonas)
Genes are placed on KEGG's reference pathway by orthology. The organism may not use every step.
Class: Metabolism > Biosynthesis of other secondary metabolites

Streptomycin is an aminocyclitol-aminoglycoside antibiotic produced by Streptomyces griseus. Streptomycin consists of aminocyclitol (streptidine), 6-deoxyhexose (streptose), and N-methyl-L-glucosamine moieties, which are formed by independent biosynthetic pathways. All of the moieties are derived from D-glucose. The streptidine moiety is synthesized via myo-inositol, which is then oxidized at C-1 and transaminated to give scyllo-inosamine. After phosphorylation, the compound is transamidinated by arginine. The same procedure is repeated at the C-3 position. The streptose moiety is made from D-glucose via a dTDP-glucose pathway. The exact biosynthetic route for the N-methyl-L-glucosamine moiety is unknown, though the biosynthetic gene cluster have been proposed.

dTDP-L-Rha biosynthesis, Glc-1P => dTDP-L-Rha (module M00793, complete in this genome):
(1) D-Glucose 1-phosphate => dTDP-glucose. dTTP + D-Glucose 1-phosphate <=> Diphosphate + dTDP-glucose (R02328, EC 2.7.7.24). Catalysed by glucose-1-phosphate thymidylyltransferase: rfbA (DAIF1_05740).
(2) dTDP-glucose => dTDP-4-oxo-6-deoxy-D-glucose. dTDP-glucose <=> dTDP-4-oxo-6-deoxy-D-glucose + H2O (R06513, EC 4.2.1.46). Catalysed by dTDP-glucose 4,6-dehydratase: rfbB (DAIF1_05730).
(3) dTDP-4-oxo-6-deoxy-D-glucose <=> dTDP-4-dehydro-beta-L-rhamnose (R06514, EC 5.1.3.13). Catalysed by dTDP-4-dehydrorhamnose 3,5-epimerase: rfbC (DAIF1_05750).
(4) dTDP-4-dehydro-beta-L-rhamnose => dTDP-L-rhamnose. dTDP-L-rhamnose + NADP+ <=> dTDP-4-dehydro-beta-L-rhamnose + NADPH + H+ (R02777, EC 1.1.1.133). Catalysed by dTDP-4-dehydrorhamnose reductase: rfbD (DAIF1_05760).

Further reactions:
D-Glucose 1-phosphate <=> D-Glucose 6-phosphate (R08639, EC 5.4.2.2). Catalysed by phosphomannomutase / phosphoglucomutase: DAIF1_03300, algC (DAIF1_05780).
1D-myo-Inositol 3-phosphate => myo-Inositol. 1D-myo-Inositol 3-phosphate + H2O <=> myo-Inositol + Orthophosphate (R01187, EC 3.1.3.25). Catalysed by myo-inositol-1(or 4)-monophosphatase: suhB (DAIF1_28500).
D-Glucose => D-Glucose 6-phosphate. ATP + D-Glucose <=> ADP + D-Glucose 6-phosphate (R00299, EC 2.7.1.2). Catalysed by glucokinase: glk_1 (DAIF1_16190), glk_2 (DAIF1_19380), glk_3 (DAIF1_35460).

Compounds on the reference map, across all species:
D-Glucose; D-Glucose 6-phosphate; D-Glucose 1-phosphate; myo-Inositol; Streptomycin; dTDP-4-dehydro-beta-L-rhamnose; 2,4,6/3,5-Pentahydroxycyclohexanone; dTDP-glucose; Streptidine 6-phosphate; Streptomycin 6-phosphate; 1-Amino-1-deoxy-scyllo-inositol; Dihydrostreptomycin 6-phosphate; 1-Amino-1-deoxy-scyllo-inositol 4-phosphate; 1-Guanidino-1-deoxy-scyllo-inositol 4-phosphate; 1D-1-Guanidino-3-amino-1,3-dideoxy-scyllo-inositol; dTDP-L-rhamnose; dTDP-L-dihydrostreptose; 1D-myo-Inositol 3-phosphate; 1-Guanidino-1-deoxy-scyllo-inositol; 1D-1-Guanidino-1-deoxy-3-dehydro-scyllo-inositol; O-(1->4)-alpha-L-Dihydrostreptosyl-streptidine 6-phosphate; NDP-N-methyl-L-glucosamine; N1-Amidinostreptamine 6-phosphate; dTDP-4-oxo-6-deoxy-D-glucose

Modules complete in this genome:
dTDP-L-Rha biosynthesis, Glc-1P => dTDP-L-Rha (M00793)

Related pathways:
Polyketide sugar unit biosynthesis
